One subsystem of EMBL GEMs Planobispora rosea ATCC 53733, a genome-scale metabolic model of Planobispora rosea ATCC 53733: 6 reactions and 3 genes.
The model file names no subsystems; reactions are grouped by the subsystem or pathway that their identifiers have in BiGG, VMH, KEGG or MetaCyc, so a group may be only a fragment of its pathway.

1. Benzaldehyde dehydrogenase, EC 1.2.1.29
   H2O + NAD+ + Benzaldehyde → 2 H+ + NADH + Benzoate  (cytosol)
   Genes: WP_068921854.1

2. Benzoate CoA ligase, EC 6.2.1.25
   ATP + CoA + 4 H+ + Benzoate → AMP + Diphosphate + Benzoyl-CoA  (cytosol)
   Genes: WP_084779606.1

3. Succinyl:benzoate CoA transferase
   4 H+ + Succinyl-CoA + Benzoate ⇌ Succinate + Benzoyl-CoA  (cytosol)
   Genes: WP_068925422.1

4. Succinyl:4-hydroxybenzoate CoA transferase
   4-Hydroxybenzoate + Succinyl-CoA ⇌ Succinate + 4 hydroxybenoyl CoA  (cytosol)
   Genes: WP_068925422.1

5. VNDH 2, EC 1.2.1.64
   H2O + NAD+ + 4-Hydroxybenzaldehyde → 4-Hydroxybenzoate + 2 H+ + NADH  (cytosol)
   Genes: WP_068921854.1

6. 4-hydroxybenzoate--coenzyme A ligase, EC 6.2.1.27
   4-Hydroxybenzoate + ATP + CoA → AMP + Diphosphate + 4 hydroxybenoyl CoA  (cytosol)
   Genes: WP_084779606.1

Genes: WP_084779606.1, WP_068921854.1, WP_068925422.1

Subsystem: Aromatic Compound degradation